Thiamine diphosphate biosynthesis in Ustilago bromivora

Class: Cofactor biosynthesis. Proteins placed by automatic annotation (unreviewed entries).

Sub-pathway: thiamine phosphate from 4-amino-2-methyl-5-diphosphomethylpyrimidine and 4-methyl-5-(2-phosphoethyl)-thiazole
Step 1 of 1: thiamine phosphate synthase (EC 2.5.1.3); hydroxyethylthiazole kinase (EC 2.7.1.50). Genes: UBRO2_00632 (A0A1K0H3E8)
  2-(2-carboxy-4-methylthiazol-5-yl)ethyl phosphate + 4-amino-2-methyl-5-(diphosphooxymethyl)pyrimidine + 2 H(+) = thiamine phosphate + CO2 + diphosphate [RHEA:47848]
  2-[(2R,5Z)-2-carboxy-4-methylthiazol-5(2H)-ylidene]ethyl phosphate + 4-amino-2-methyl-5-(diphosphooxymethyl)pyrimidine + 2 H(+) = thiamine phosphate + CO2 + diphosphate [RHEA:47844]
  4-methyl-5-(2-phosphooxyethyl)-thiazole + 4-amino-2-methyl-5-(diphosphooxymethyl)pyrimidine + H(+) = thiamine phosphate + diphosphate [RHEA:22328]
  5-(2-hydroxyethyl)-4-methylthiazole + ATP = 4-methyl-5-(2-phosphooxyethyl)-thiazole + ADP + H(+) [RHEA:24212]

Not placed at a step:
Member. Genes: UBRO2_02635 (A0A1K0FUK1)
  N(6)-(pyridoxal phosphate)-L-lysyl-[4-amino-5-hydroxymethyl-2-methylpyrimidine phosphate synthase] + L-histidyl-[4-amino-5-hydroxymethyl-2-methylpyrimidine phosphate synthase] + 2 Fe(3+) + 4 H2O = L-lysyl-[4-amino-5-hydroxymethyl-2-methylpyrimidine phosphate synthase] + (2S)-2-amino-5-hydroxy-4-oxopentanoyl-[4-amino-5-hydroxymethyl-2-methylpyrimidine phosphate synthase] + 4-amino-2-methyl-5-(phosphooxymethyl)pyrimidine + 3-oxopropanoate + 2 Fe(2+) + 2 H(+) [RHEA:65756]
